# Nicotinate and nicotinamide metabolism - Flavobacterium anhuiense
KEGG pathway fjg00760
Organism: Flavobacterium anhuiense (Prokaryotes > Bacteria > Bacteroidota > Flavobacterium)
Projected from a reference pathway through KEGG orthologs, so not all of it need apply to this organism.
Class: Metabolism > Metabolism of cofactors and vitamins

NAD biosynthesis, aspartate => quinolinate => NAD (module M00115, complete in this genome):
1) L-Aspartate => Iminoaspartate. L-Aspartate + Oxygen <=> Iminoaspartate + Hydrogen peroxide (R00481, EC 1.4.3.16). Catalysed by L-aspartate oxidase: nadB (BB050_03573).
2) Iminoaspartate => Quinolinate. Quinolinate + 2 H2O + Orthophosphate <=> Iminoaspartate + Glycerone phosphate (R04292, EC 2.5.1.72). Catalysed by quinolinate synthase: nadA_1 (BB050_03574).
3) Quinolinate => Nicotinate D-ribonucleotide. Nicotinate D-ribonucleotide + Diphosphate + CO2 <=> Quinolinate + 5-Phospho-alpha-D-ribose 1-diphosphate (R03348, EC 2.4.2.19). Catalysed by nicotinate-nucleotide pyrophosphorylase (carboxylating): nadC (BB050_04311).
4) Nicotinate D-ribonucleotide <=> Deamino-NAD+. ATP + Nicotinate D-ribonucleotide <=> Diphosphate + Deamino-NAD+ (R03005, EC 2.7.7.18). Catalysed by nicotinate-nucleotide adenylyltransferase: nadD (BB050_01818).
5) Deamino-NAD+ => NAD+. ATP + Deamino-NAD+ + Ammonia <=> AMP + Diphosphate + NAD+ (R00189, EC 6.3.1.5). Catalysed by NAD+ synthase: nadE (BB050_00820).

Further reactions:
- Nicotinate D-ribonucleotide <=> Nicotinate. Nicotinate D-ribonucleotide + Diphosphate + ADP + Orthophosphate <=> Nicotinate + 5-Phospho-alpha-D-ribose 1-diphosphate + ATP + H2O + H+ (R01724, EC 6.3.4.21). Catalysed by nicotinate phosphoribosyltransferase: pncB2 (BB050_00176).
- Nicotinate D-ribonucleotide => Nicotinate D-ribonucleoside. Nicotinate D-ribonucleotide + H2O <=> Nicotinate D-ribonucleoside + Orthophosphate (R03346, EC 3.1.3.5). Catalysed by 5'-nucleotidase: yfkN_2 (BB050_04294); 5'/3'-nucleotidase: surE (BB050_01186).
- Nicotinamide D-ribonucleotide <=> NAD+. ATP + Nicotinamide D-ribonucleotide <=> Diphosphate + NAD+ (R00137, EC 2.7.7.18). Catalysed by nicotinate-nucleotide adenylyltransferase: nadD.
- NAD+ => NADP+. ATP + NAD+ <=> ADP + NADP+ (R00104, EC 2.7.1.23). Catalysed by NAD+ kinase: ppnK (BB050_00914).
- NAD+ => Nicotinamide. NAD+ + Histone N6-acetyl-L-lysine + H2O <=> Nicotinamide + Histone-L-lysine + O-Acetyl-ADP-ribose + H+ (R10633, EC 2.3.1.286). Catalysed by NAD-dependent protein deacetylase/lipoamidase: cobB_1 (BB050_02345), cobB_2 (BB050_02555).
- NAD+ => Nicotinamide. NAD+ + Protein N6-acetyl-L-lysine + H2O <=> Nicotinamide + Protein lysine + O-Acetyl-ADP-ribose + H+ (R10634, EC 2.3.1.286). Catalysed by NAD-dependent protein deacetylase/lipoamidase: cobB_1, cobB_2.
- Nicotinamide D-ribonucleotide <=> Nicotinamide. Nicotinamide D-ribonucleotide + Diphosphate <=> Nicotinamide + 5-Phospho-alpha-D-ribose 1-diphosphate (R01271, EC 2.4.2.12). Catalysed by nicotinamide phosphoribosyltransferase: BB050_01815.
- Nicotinamide D-ribonucleotide => Nicotinate D-ribonucleotide. Nicotinamide D-ribonucleotide + H2O <=> Nicotinate D-ribonucleotide + Ammonia (R02322, EC 3.5.1.42). Catalysed by nicotinamide-nucleotide amidase: pncC_2 (BB050_03297), pncC_3 (BB050_03966).
- Nicotinamide D-ribonucleotide => Nicotinamide-beta-riboside. Nicotinamide D-ribonucleotide + H2O <=> Nicotinamide-beta-riboside + Orthophosphate (R02323, EC 3.1.3.5). Catalysed by 5'-nucleotidase: yfkN_2; 5'/3'-nucleotidase: surE.

Modules complete in this genome:
- NAD biosynthesis, aspartate => quinolinate => NAD (M00115)
